Organism: Latilactobacillus fuchuensis. Proteins placed by automatic annotation (unreviewed entries).

Sub-pathway: glycine from L-serine
Step 1 of 1: glycine hydroxymethyltransferase (EC 2.1.2.1). Genes: glyA (LFUMFP_270028, A0A2N9DW46)
  (6R)-5,10-methylene-5,6,7,8-tetrahydrofolate + glycine + H2O = (6S)-5,6,7,8-tetrahydrofolate + L-serine [RHEA:15481]

Pathway: glycine biosynthesis (amino-acid biosynthesis) in Latilactobacillus fuchuensis.
